Protein biosynthesis > organelle machinery > mitochondrial ribosome > small ribosomal subunit proteome > component mtRPS10
Triticum aestivum, MapMan bin assignment (PLAZA 5.0)

Identifier: 17.7.1.2.8
Parent bin: Protein biosynthesis > organelle machinery > mitochondrial ribosome > small ribosomal subunit proteome

Genes assigned to this bin (6):
- LOC123057658 (ribosomal protein S10, mitochondrial)
- LOC123068351 (uncharacterized LOC123068351)
- LOC123073779 (ribosomal protein S10, mitochondrial)
- LOC123068648 (ribosomal protein S10, mitochondrial)
- LOC123116002 (40S ribosomal protein S10, mitochondrial)
- LOC123146397 (ribosomal protein S10, mitochondrial)
